7,8-dihydroneopterin triphosphate biosynthesis in Novosphingobium aromaticivorans DSM 12444

Class: Cofactor biosynthesis. Proteins placed by automatic annotation (unreviewed entries).

Sub-pathway: 7,8-dihydroneopterin triphosphate from GTP
Step 1 of 1: GTP cyclohydrolase I (EC 3.5.4.16). Genes: folE (Saro_3635, A4XEY3), folE (Saro_2007, Q2G6S7), folE (Saro_1230, Q2G8Z8)
  GTP + H2O = 7,8-dihydroneopterin 3'-triphosphate + formate + H(+) [RHEA:17473]
